One subsystem of AGORA2 Lactobacillus fermentum F 6, a genome-scale metabolic model of Lactobacillus fermentum F 6, version 2.01: 29 reactions and 41 genes.
Reactions are grouped by the subsystem they have in other AGORA2 strains.

- 1-Pyrroline-4-hydroxy-2-carboxylate + Water + proton <=> 2,5-Dioxopentanoate + Ammonium in the cytoplasm. 1-Pyrroline-4-hydroxy-2-carboxylate aminohydrolase (decyclizing) (EC 3.5.4.22), encoded by LBFF_RS04180. MetaNetX MNXR93752.
- 5-Deoxyadenosine + Water => 5-deoxyribose + Adenine in the cytoplasm. 5-deoxyadenosine nuclosidase, no gene assigned.
- N(2)-acetyl-L-ornithine + 2-Oxoglutarate <=> 2-acetamido-5-oxopentanoate + L-glutamate in the cytoplasm. acetylornithine transaminase (EC 2.6.1.11), encoded by 767453.3.744_7.peg. MetaNetX MNXR30610.
- ATP + L-glutamate => ADP + L-Glutamate 5-phosphate in the cytoplasm. glutamate 5-kinase (EC 2.7.2.11), encoded by 767453.3.1482.peg. MetaNetX MNXR32778.
- L-Glutamate 5-phosphate + proton + Nicotinamide adenine dinucleotide phosphate - reduced <=> L-Glutamate 5-semialdehyde + Nicotinamide adenine dinucleotide phosphate + hydrogenphosphate in the cytoplasm. Glutamate-5-semialdehyde dehydrogenase, reversible (EC 1.2.1.41), encoded by 767453.3.1481.peg. MetaNetX MNXR2454.
- N(2)-acetyl-L-ornithine + L-glutamate <=> N-acetyl-L-glutamate(2-) + Ornithine in the cytoplasm. ornithine transacetylase (EC 2.3.1.35), encoded by 767453.3.1126_17.peg or 767453.3.57_17.peg or 767453.3.837_17.peg. MetaNetX MNXR32051.
- N-acetyl-L-glutamate(2-) + ATP => N-acetyl-L-gamma-glutamyl phosphate(3-) + ADP in the cytoplasm. acetylglutamate kinase (EC 2.7.2.8), encoded by 767453.3.743_19_1.peg. MetaNetX MNXR382.
- 4-Aminobutanoate + L-arginine <=> 4-Guanidinobutanoate + Ornithine in the cytoplasm. L-Arginine:glycine amidinotransferase, encoded by WP_015639556.1 or LBFF_RS09555.
- 4-Guanidinobutanoate + Water <=> 4-Aminobutanoate + Urea in the cytoplasm. 4-Guanidinobutanoate amidinohydrolase, encoded by WP_012391211.1 or LBFF_RS04985.
- Water + N5-(L-1-Carboxyethyl)-L-ornithine + Nicotinamide adenine dinucleotide phosphate <=> proton + Nicotinamide adenine dinucleotide phosphate - reduced + Ornithine + Pyruvate in the cytoplasm. N5-(L-1-carboxyethyl)-L-ornithine:NADP+ oxidoreductase, encoded by WP_015638956.1.
- Ornithine => Ammonium + L-proline in the cytoplasm. ornithine cyclodeaminase (EC 4.3.1.12), encoded by 767453.3.999.peg. MetaNetX MNXR83536.
- Nicotinamide adenine dinucleotide phosphate + L-proline <=> 1-Pyrroline-5-carboxylate + 2 proton + Nicotinamide adenine dinucleotide phosphate - reduced in the cytoplasm. L-ProlineNADP+ 5-oxidoreductase (EC 1.5.1.2), encoded by LBFF_RS07640 or WP_015639294.1. MetaNetX MNXR7299.
- Nicotinamide adenine dinucleotide + L-proline => 1-Pyrroline-5-carboxylate + 2 proton + Nicotinamide adenine dinucleotide - reduced in the cytoplasm. L-ProlineNAD+ 5-Oxidoreductase (EC 1.5.1.2, 1.5.99.8), encoded by LBFF_RS07640 or WP_015639294.1. Rhea 14108; KEGG R01248; MetaNetX MNXR102303.
- Allophanate + Water + 3 proton => 2 Carbon dioxide + 2 Ammonium in the cytoplasm. allophanate hydrolase (EC 3.5.1.54), encoded by WP_003681371.1 or WP_015639467.1 or (LBFF_RS08935 and LBFF_RS08930). MetaNetX MNXR81667.
- 4-Guanidinobutanamide + Water => 4-Guanidinobutanoate + Ammonium in the cytoplasm. amidase (EC 3.5.1.4), encoded by LBFF_RS01875. MetaNetX MNXR81677.
- Water + 2-Phenylacetamide => Ammonium + phenylacetate in the cytoplasm. amidase (EC 3.5.1.4), encoded by LBFF_RS01875. MetaNetX MNXR81678.
- Acetamide + Water => Acetate + Ammonium in the cytoplasm. amidase (EC 3.5.1.4), encoded by LBFF_RS01875. MetaNetX MNXR81680.
- Acrylamide + Water => acrylate + Ammonium in the cytoplasm. amidase (EC 3.5.1.4), encoded by LBFF_RS01875. MetaNetX MNXR81681.
- L-arginine + Water => L-citrulline + Ammonium in the cytoplasm. Arginine deiminase (EC 3.5.3.6), encoded by WP_004563316.1 or LBFF_RS01670 or WP_004563316.1 or LBFF_RS01670. MetaNetX MNXR81722.
- ATP + Carbon dioxide + Ammonium <=> ADP + Carbamoyl phosphate + 2 proton in the cytoplasm. Carbamate kinase (EC 2.7.2.2), encoded by LBFF_RS01665 or arcC. MetaNetX MNXR81878.
- N(2)-acetyl-L-ornithine + Carbamoyl phosphate => N-Acetyl-L-citrulline + hydrogenphosphate in the cytoplasm. N-acetylornithine carbamoyltransferase (EC 2.1.3.9), encoded by LBFF_RS09550 or WP_015639555.1. MetaNetX MNXR8742.
- creatinine + Water + proton <=> N-Methylhydantoin + Ammonium in the cytoplasm. Creatinine iminohydrolase, encoded by LBFF_RS04170.
- 2-Oxoglutarate + erythro-4-hydroxy-L-glutamate(1-) => 4-hydroxy-2-oxoglutarate(2-) + L-glutamate in the cytoplasm. L-Erythro-4-Hydroxyglutamate:2-Oxoglutarate Aminotransferase (EC 2.6.1.1), encoded by LBFF_RS05615 or LBFF_RS06090 or LBFF_RS05840 or LBFF_RS00165 or WP_004563166.1 or WP_003686549.1 or FA028_RS05840 or LBFF_RS05090. MetaNetX MNXR33771.
- gamma-glutamyl-gamma-butyraldehyde + Water + Nicotinamide adenine dinucleotide phosphate <=> gamma-glutamyl-gamma aminobutyric acid + 2 proton + Nicotinamide adenine dinucleotide phosphate - reduced in the cytoplasm. gamma-glutamyl-gamma aminobutyric acid dehydrogenase (EC 1.2.1.-), encoded by LBFF_RS04710 or FA028_RS06850. MetaNetX MNXR2598.
- gamma-glutamyl-gamma-butyraldehyde + Water + Nicotinamide adenine dinucleotide <=> gamma-glutamyl-gamma aminobutyric acid + 2 proton + Nicotinamide adenine dinucleotide - reduced in the cytoplasm. Gamma-glutamyl-gamma aminobutyric acid dehydrogenase, NAD (EC 1.2.1.-), encoded by LBFF_RS04710 or FA028_RS06850. MetaNetX MNXR85589.
- 5-Methylthioadenosine + Water => 5-Methylthio-D-ribose + Adenine in the cytoplasm. methylthioadenosine nucleosidase (EC 3.2.2.16), encoded by LBFF_RS03215 and LBFF_RS03215. MetaNetX MNXR3638.
- Putrescine + Spermidine <=> trimethylenediaminium + Homospermidine in the cytoplasm. Spermidine:putrescine 4-aminobutyltransferase, encoded by LBFF_RS04445 or FA028_RS07110.
- 2 Putrescine <=> Homospermidine + Ammonium in the cytoplasm. Putrescine:putrescine 4-aminobutyltransferase (ammonia-forming), encoded by LBFF_RS04445 or FA028_RS07110.
- 2 Water + 2 proton + N2-Succinyl-L-arginine => Carbon dioxide + 2 Ammonium + N2-Succinyl-L-ornithine in the cytoplasm. Succinylarginine dihydrolase (EC 2.6.1.69), encoded by WP_004563316.1 or LBFF_RS01670. MetaNetX MNXR84149.

Genes: LBFF_RS04180, WP_012391211.1, LBFF_RS04985, 767453.3.743_19_1.peg, LBFF_RS09550, WP_015639555.1, 767453.3.744_7.peg, WP_003681371.1, WP_015639467.1, LBFF_RS08935, LBFF_RS08930, LBFF_RS01875, WP_015639556.1, LBFF_RS09555, WP_004563316.1, LBFF_RS01670, LBFF_RS01665, arcC, WP_015638956.1, LBFF_RS04170, LBFF_RS05615, LBFF_RS06090, LBFF_RS05840, LBFF_RS00165, WP_004563166.1, WP_003686549.1, FA028_RS05840, LBFF_RS05090, 767453.3.1481.peg, LBFF_RS04710, FA028_RS06850, 767453.3.1482.peg, LBFF_RS03215, 767453.3.999.peg, 767453.3.1126_17.peg, 767453.3.57_17.peg, 767453.3.837_17.peg, LBFF_RS07640, WP_015639294.1, LBFF_RS04445, FA028_RS07110

Subsystem: Arginine and proline metabolism